glycerol-3-phosphate shuttle

Organism: Kalanchoe fedtschenkoi
Source: KfedtschenkoiCyc enzyme list, placed on PMN pathways by enzyme name (computationally predicted pathway/genome database)

Identifier: PWY-6118
Synonyms: G3P shuttle; glycerol-3-P shuttle
Pathway class: Other
Linked pathways: glycerone phosphate -> glycolysis I (from glucose 6-phosphate)
Evidence in the reference record: computational, experimental
References: PMID 2719977

Summary (from the reference record of this pathway):
The rates of oxidation and reduction of NAD and NADH must be balanced for the continuation of both catabolism and anabolism. NADH, produced in the cytosol during glycolysis, need to be oxidized to NAD+. The net NADH oxidation process in the cell occurs primarily via mitochondrial respiration. However, NADH cannot traverse the inner mitochondrial membrane [PMID 16661409]. Therefore, cytosolic reducing equivalents must be transferred to the mitochondria through metabolite shuttles that operate between the two compartments. One such shuttle is the glycerol-3-phosphate shuttle (G3P shuttle). This shuttle involves the combined actions of a cytoplasmic glycerol-3-phosphate dehydrogenase (NAD+) (EC 1.1.1.8) and a FAD-dependent mitochondrial glycerol-3-phosphate dehydrogenase (EC 1.1.5.3). The cytosolic enzyme consumes NADH during the conversion of dihydroxyacetone phosphate to sn-glycerol-3-phosphate, which can pass through the permeable mitochondrial outer membrane. sn-glycerol-3-phosphate is then reoxidized to dihydroxyacetone phosphate at the outer surface of the inner mitochondrial membrane by the mitochondrial FAD-dependent enzyme, which donates the electrons to the mitochondrial quinone pool. The dihydroxyacetone phosphate is subsequently channeled back to the cytosol. The shuttle operates in yeast, animals and plants [PMID 16415206].

Reactions in order:
1. glycerone phosphate + NADH + H+ => sn-glycerol 3-phosphate + NAD+ (EC 1.1.1.8; 1.1.1.8-RXN)
   enzyme: glycerol 3-phosphate dehydrogenase, encoded by Kaladp0058s0323, Kaladp0081s0131, Kaladp0040s0382, Kaladp0064s0152
   enzyme: Glycerol-3-phosphate dehydrogenase, encoded by Kaladp0039s0569, Kaladp0061s0056
   follows step 2
2. an electron-transfer quinone + sn-glycerol 3-phosphate [in] => an electron-transfer quinol + glycerone phosphate [in] (EC 1.1.5.3; RXN-15745; location: inner membrane (sensu Gram-negative Bacteria))
   no enzyme is linked to this step in the database

Genes (6): Kaladp0058s0323, Kaladp0081s0131, Kaladp0040s0382, Kaladp0039s0569, Kaladp0064s0152, Kaladp0061s0056
